Organism: Xenorhabdus ishibashii. Proteins placed by automatic annotation (unreviewed entries).

Sub-pathway: 1,4-dihydroxy-2-naphthoate from chorismate
Step 2 of 7: 2-succinyl-5-enolpyruvyl-6-hydroxy-3-cyclohexene-1-carboxylic-acid synthase (EC 2.2.1.9). Genes: menD (Xish_02913, A0A2D0KKA6)
  isochorismate + 2-oxoglutarate + H(+) = 5-enolpyruvoyl-6-hydroxy-2-succinyl-cyclohex-3-ene-1-carboxylate + CO2 [RHEA:25593]
Step 3 of 7: 2-succinyl-6-hydroxy-2,4-cyclohexadiene-1-carboxylate synthase (EC 4.2.99.20). Genes: menH (Xish_02914, A0A2D0KJS0)
  5-enolpyruvoyl-6-hydroxy-2-succinyl-cyclohex-3-ene-1-carboxylate = (1R,6R)-6-hydroxy-2-succinyl-cyclohexa-2,4-diene-1-carboxylate + pyruvate [RHEA:25597]
Step 4 of 7: o-succinylbenzoate synthase (EC 4.2.1.113). Genes: menC (Xish_02916, A0A2D0KJN9)
  (1R,6R)-6-hydroxy-2-succinyl-cyclohexa-2,4-diene-1-carboxylate = 2-succinylbenzoate + H2O [RHEA:10196]
Step 6 of 7: 1,4-dihydroxy-2-naphthoyl-CoA synthase (EC 4.1.3.36). Genes: menB (Xish_02915, A0A2D0KJN2)
  2-succinylbenzoyl-CoA + H(+) = 1,4-dihydroxy-2-naphthoyl-CoA + H2O [RHEA:26562]

Pathway: 1,4-dihydroxy-2-naphthoate biosynthesis (quinol/quinone metabolism) in Xenorhabdus ishibashii.
